Path2Models BMID000000141600: Glycine, serine and threonine metabolism
Organism: Pyrobaculum aerophilum (strain ATCC 51768 / IM2 / DSM 7523 / JCM 9630 / NBRC 100827)
18 reactions and 17 genes.
The model assigns no subsystems; reactions are grouped by the KEGG pathway of their KEGG reaction, so a group may be only a fragment of its pathway. Arrows are two-way because the pipeline did not curate directions.

- H(+) + NADH(2-) + 3-phospho-hydroxypyruvate ⇌ 3-phospho-D-glycerate + NAD(+) in the intracellular. 3-Phospho-D-glycerate:NAD+ 2-oxidoreductase (EC 1.1.1.95), encoded by PAE_RS03410 [PAE1038] or PAE_RS11330 [PAE3320].
- 3-phospho-D-glycerate ⇌ 2-phospho-D-glycerate in the intracellular. 2-Phospho-D-glycerate 2,3-phosphomutase (EC 5.4.2.1, 5.4.2.4), encoded by PAE_RS07730 [PAE2326].
- H(+) + 2-phospho-D-glycerate + ADP ⇌ D-glycerate + ATP in the intracellular. ATP:(R)-glycerate 2-phosphotransferase (EC 2.7.1.165, 2.7.1.31), encoded by PAE_RS04275 [PAE1309].
- H(+) + NADH(2-) + L-aspartate 4-semialdehyde ⇌ L-homoserine zwitterion + NAD(+) in the intracellular. L-Homoserine:NAD+ oxidoreductase (EC 1.1.1.3), encoded by PAE_RS09615 [PAE2868].
- H(+) + O-phosphonato-L-homoserine(2-) + ADP ⇌ ATP + L-homoserine zwitterion in the intracellular. ATP:L-homoserine O-phosphotransferase (EC 2.7.1.39), encoded by PAE_RS00105 [PAE0034].
- H(+) + L-aspartate 4-semialdehyde + NADPH ⇌ L-homoserine zwitterion + NADP(+) in the intracellular. L-homoserine:NADP+ oxidoreductase (EC 1.1.1.3), encoded by PAE_RS09615 [PAE2868].
- H(+) + 4-phosphonato-L-aspartic acid(2-) + NADPH ⇌ L-aspartate 4-semialdehyde + NADP(+) + phosphate in the intracellular. L-Aspartate-4-semialdehyde:NADP+ oxidoreductase (phosphorylating) (EC 1.2.1.11), encoded by asd [PAE2876].
- H(+) + NADH(2-) + lipoylprotein ⇌ dihydrolipoylprotein + NAD(+) in the intracellular. dihydrolipoylprotein:NAD+ oxidoreductase (EC 1.8.1.4), encoded by lpdA [PAE2649].
- NH4(+) + dihydrolipoylprotein + (6R)-5,10-methylenetetrahydrofolate ⇌ (6S)-5,6,7,8-tetrahydrofolate + S(8)-aminomethyldihydrolipoylprotein in the intracellular. S-aminomethyldihydrolipoylprotein:(6S)-tetrahydrofolate aminomethyltransferase (ammonia-forming) (EC 2.1.2.10), encoded by glyA [PAE0798].
- (6R)-5,10-methylenetetrahydrofolate + H2O + glycine ⇌ L-serine + (6S)-5,6,7,8-tetrahydrofolate in the intracellular. 5,10-Methylenetetrahydrofolate:glycine hydroxymethyltransferase (EC 2.1.2.1), encoded by glyA [PAE0798].
- H2O + O-phospho-L-serine ⇌ L-serine + phosphate in the intracellular. O-phospho-L-serine phosphohydrolase (EC 3.1.3.2, 3.1.3.26, 3.1.3.3, 3.1.3.8), encoded by PAE_RS06600 [PAE2017].
- NH4(+) + pyruvate ⇌ L-serine in the intracellular. L-serine ammonia-lyase (EC 4.2.1.13, 4.3.1.15, 4.3.1.17, 4.3.1.19), encoded by ilvA [PAE2316].
- H2O + D-glyceraldehyde 3-phosphate + L-tryptophan zwitterion ⇌ L-serine + (1S,2R)-1-C-(indol-3-yl)glycerol 3-phosphate(2-) in the intracellular. L-serine hydro-lyase [adding 1-C-(indol-3-yl)glycerol 3-phosphate; L-tryptophan and glyceraldehyde-3-phosphate-forming] (EC 4.2.1.20), encoded by PAE_RS00785 [PAE0257] or trpA [PAE2458] or PAE_RS08240 [PAE2462].
- L-serine + glyoxylate ⇌ glycine + 3-hydroxypyruvate in the intracellular. L-Serine:glyoxylate aminotransferase (EC 2.6.1.45), encoded by glyA [PAE0798].
- ATP + L-aspartate(1-) ⇌ 4-phosphonato-L-aspartic acid(2-) + ADP in the intracellular. ATP:L-aspartate 4-phosphotransferase (EC 2.7.2.4), encoded by PAE_RS09650 [PAE2877].
- NH4(+) + 2-oxobutanoate ⇌ L-threonine zwitterion in the intracellular. L-threonine ammonia-lyase (2-oxobutanoate-forming) (EC 4.3.1.19), encoded by ilvA [PAE2316].
- O-phosphonato-L-homoserine(2-) + H2O ⇌ L-threonine zwitterion + phosphate in the intracellular. O-phospho-L-homoserine phosphate-lyase (adding water;L-threonine-forming) (EC 4.2.3.1, 4.2.99.2), encoded by thrC [PAE2878].
- homocysteine zwitterion + betaine ⇌ N,N-dimethylglycine zwitterion + L-methionine zwitterion in the intracellular. Trimethylaminoacetate:L-homosysteine S-methyltransferase (EC 2.1.1.5), encoded by PAE_RS12520 [PAE3655].

Genes: PAE_RS07730, PAE_RS04275, PAE_RS03410, PAE_RS11330, PAE_RS09650, PAE_RS06600, glyA, ilvA, thrC, asd, PAE_RS00105, PAE_RS09615, lpdA, PAE_RS00785, trpA, PAE_RS08240, PAE_RS12520